Organism: Murdochiella vaginalis Marseille-P2341T, genome GCF_900119705.1 (Tissierellia); 15 of 20 orthologous groups of one pathway present.

- PurF, Glutamine phosphoribosylpyrophosphate amidotransferase (COG0034; EC 2.4.2.14): BN8034_RS00875 (WP_071704948.1, 474 aa)
  5-phospho-beta-D-ribosylamine + L-glutamate + diphosphate = 5-phospho-alpha-D-ribose 1-diphosphate + L-glutamine + H2O
- PurD, Phosphoribosylamine-glycine ligase (COG0151; EC 6.3.4.13): BN8034_RS00900 (WP_071704951.1, 428 aa)
  5-phospho-beta-D-ribosylamine + glycine + ATP = N(1)-(5-phospho-beta-D-ribosyl)glycinamide + ADP + phosphate + H(+)
- PurN, Folate-dependent phosphoribosylglycinamide formyltransferase (COG0299; EC 2.1.2.2): BN8034_RS07895 (WP_071704949.1, 477 aa)
  N(1)-(5-phospho-beta-D-ribosyl)glycinamide + (6R)-10-formyltetrahydrofolate = N(2)-formyl-N(1)-(5-phospho-beta-D-ribosyl)glycinamide + (6S)-5,6,7,8-tetrahydrofolate + H(+)
- PurL1, Phosphoribosylformylglycinamidine (FGAM) synthase, synthetase domain (COG0046; EC 6.3.5.3): BN8034_RS00905 (WP_071704952.1, 1252 aa)
  N(2)-formyl-N(1)-(5-phospho-beta-D-ribosyl)glycinamide + L-glutamine + ATP + H2O = 2-formamido-N(1)-(5-O-phospho-beta-D-ribosyl)acetamidine + L-glutamate + ADP + phosphate + H(+)
- PurL2, Phosphoribosylformylglycinamidine (FGAM) synthase, glutamine amidotransferase domain (COG0047; EC 6.3.5.3): BN8034_RS00905 (WP_071704952.1, 1252 aa)
  N(2)-formyl-N(1)-(5-phospho-beta-D-ribosyl)glycinamide + L-glutamine + ATP + H2O = 2-formamido-N(1)-(5-O-phospho-beta-D-ribosyl)acetamidine + L-glutamate + ADP + phosphate + H(+)
- PurM, Phosphoribosylaminoimidazole (AIR) synthetase (COG0150; EC 6.3.3.1): BN8034_RS00880 (WP_083428129.1, 350 aa)
  2-formamido-N(1)-(5-O-phospho-beta-D-ribosyl)acetamidine + ATP = 5-amino-1-(5-phospho-beta-D-ribosyl)imidazole + ADP + phosphate + H(+)
- PurE, Phosphoribosylcarboxyaminoimidazole (NCAIR) mutase (COG0041; EC 5.4.99.18): BN8034_RS00865 (WP_071704946.1, 165 aa)
  5-carboxyamino-1-(5-phospho-D-ribosyl)imidazole + H(+) = 5-amino-1-(5-phospho-D-ribosyl)imidazole-4-carboxylate
- PurC, Phosphoribosylaminoimidazole-succinocarboxamide (SAICAR) synthase (COG0152; EC 6.3.2.6): BN8034_RS00870 (WP_071704947.1, 238 aa)
  5-amino-1-(5-phospho-D-ribosyl)imidazole-4-carboxylate + L-aspartate + ATP = (2S)-2-[5-amino-1-(5-phospho-beta-D-ribosyl)imidazole-4-carboxamido]succinate + ADP + phosphate + 2 H(+)
- PurB, Adenylosuccinate lyase (COG0015; EC 4.3.2.2): BN8034_RS00890 (WP_071704950.1, 476 aa)
  (1) N(6)-(1,2-dicarboxyethyl)-AMP = fumarate + AMP. (2) (2S)-2-[5-amino-1-(5-phospho-beta-D-ribosyl)imidazole-4-carboxamido]succinate = 5-amino-1-(5-phospho-beta-D-ribosyl)imidazole-4-carboxamide + fumarate
- PurH, Phosphoribosylaminoimidazolecarboxamide formyltransferase (AICAR transformylase) (COG0138; EC 2.1.2.3): BN8034_RS00895 (WP_071706035.1, 394 aa)
  (6R)-10-formyltetrahydrofolate + 5-amino-1-(5-phospho-beta-D-ribosyl)imidazole-4-carboxamide = 5-formamido-1-(5-phospho-D-ribosyl)imidazole-4-carboxamide + (6S)-5,6,7,8-tetrahydrofolate
- PurO, Archaeal IMP cyclohydrolase (COG3363; EC 3.5.4.10): BN8034_RS07895 (WP_071704949.1, 477 aa)
  IMP + H2O = 5-formamido-1-(5-phospho-D-ribosyl)imidazole-4-carboxamide
- PurA, Adenylosuccinate synthase (COG0104; EC 6.3.4.4): BN8034_RS02880 (WP_071705229.1, 424 aa)
  IMP + L-aspartate + GTP = N(6)-(1,2-dicarboxyethyl)-AMP + GDP + phosphate + 2 H(+)
- GuaB, IMP dehydrogenase/GMP reductase (COG0516; EC 1.1.1.205): BN8034_RS05950 (WP_071705734.1, 501 aa)
  IMP + NAD(+) + H2O = XMP + NADH + H(+)
- GuaA1, GMP synthase, glutamine amidotransferase domain (COG0518; EC 6.3.5.2): BN8034_RS07225 (WP_071705948.1, 516 aa)
  XMP + L-glutamine + ATP + H2O = GMP + L-glutamate + AMP + diphosphate + 2 H(+)
- GuaA2, GMP synthase, PP-ATPase domain/subunit (COG0519; EC 6.3.5.2): BN8034_RS07225 (WP_071705948.1, 516 aa)
  XMP + L-glutamine + ATP + H2O = GMP + L-glutamate + AMP + diphosphate + 2 H(+)
Not found in this genome: PurT (COG0027), PurU (COG0788), PurS (COG1828), PurK (COG0026), PurP (COG1759)

Pathway or system: Purine biosynthesis.
